Fatty acid degradation - Ceratosolen solmsi marchali (fig wasp)
KEGG pathway csol00071
Organism: Ceratosolen solmsi marchali (fig wasp) (Eukaryotes > Animals > Insects > Hymenoptera)
Projected from a reference pathway through KEGG orthologs, so not all of it need apply to this organism.
Class: Metabolism > Lipid metabolism

beta-Oxidation (module M00087, complete in this genome)
1. Palmitoyl-CoA => trans-Hexadec-2-enoyl-CoA. Palmitoyl-CoA + FAD <=> trans-Hexadec-2-enoyl-CoA + FADH2 (R01279, EC 1.3.3.6, 1.3.8.7, 1.3.8.9). Catalysed by acyl-CoA oxidase: 105368245, 105366579, 105368647; acyl-CoA dehydrogenase: Mcad (105366845); very long chain acyl-CoA dehydrogenase: Acadvl (105368265).
2. trans-Hexadec-2-enoyl-CoA <=> (S)-3-Hydroxyhexadecanoyl-CoA. (S)-3-Hydroxyhexadecanoyl-CoA <=> trans-Hexadec-2-enoyl-CoA + H2O (R04738, EC 4.2.1.17). Catalysed by enoyl-CoA hydratase: Echs1 (105365636); enoyl-CoA hydratase / long-chain 3-hydroxyacyl-CoA dehydrogenase: Mtpalpha (105361087).
3. (S)-3-Hydroxyhexadecanoyl-CoA <=> 3-Oxopalmitoyl-CoA. (S)-3-Hydroxyhexadecanoyl-CoA + NAD+ <=> 3-Oxopalmitoyl-CoA + NADH + H+ (R04737, EC 1.1.1.211). Catalysed by enoyl-CoA hydratase / long-chain 3-hydroxyacyl-CoA dehydrogenase: Mtpalpha.
4. 3-Oxopalmitoyl-CoA <=> Tetradecanoyl-CoA + Acetyl-CoA. Tetradecanoyl-CoA + Acetyl-CoA <=> CoA + 3-Oxopalmitoyl-CoA (R03991, EC 2.3.1.16). Catalysed by acetyl-CoA acyltransferase 2: yip2 (105363460); acetyl-CoA acyltransferase: Mtpbeta (105363775).
5. Tetradecanoyl-CoA => trans-Tetradec-2-enoyl-CoA. Tetradecanoyl-CoA + FAD <=> trans-Tetradec-2-enoyl-CoA + FADH2 (R03990, EC 1.3.3.6, 1.3.8.7, 1.3.8.9). Catalysed by acyl-CoA oxidase: 105368245, 105366579, 105368647; acyl-CoA dehydrogenase: Mcad; very long chain acyl-CoA dehydrogenase: Acadvl.
6. trans-Tetradec-2-enoyl-CoA <=> (S)-3-Hydroxytetradecanoyl-CoA. (S)-3-Hydroxytetradecanoyl-CoA <=> trans-Tetradec-2-enoyl-CoA + H2O (R04740, EC 4.2.1.17). Catalysed by enoyl-CoA hydratase: Echs1; enoyl-CoA hydratase / long-chain 3-hydroxyacyl-CoA dehydrogenase: Mtpalpha.
7. (S)-3-Hydroxytetradecanoyl-CoA <=> 3-Oxotetradecanoyl-CoA. (S)-3-Hydroxytetradecanoyl-CoA + NAD+ <=> 3-Oxotetradecanoyl-CoA + NADH (R04739, EC 1.1.1.211). Catalysed by enoyl-CoA hydratase / long-chain 3-hydroxyacyl-CoA dehydrogenase: Mtpalpha.
8. 3-Oxotetradecanoyl-CoA <=> Lauroyl-CoA + Acetyl-CoA. Lauroyl-CoA + Acetyl-CoA <=> CoA + 3-Oxotetradecanoyl-CoA (R03858, EC 2.3.1.16). Catalysed by acetyl-CoA acyltransferase 2: yip2; acetyl-CoA acyltransferase: Mtpbeta.
9. Lauroyl-CoA => 2-trans-Dodecenoyl-CoA. Lauroyl-CoA + FAD <=> 2-trans-Dodecenoyl-CoA + FADH2 (R03857, EC 1.3.3.6, 1.3.8.7). Catalysed by acyl-CoA oxidase: 105368245, 105366579, 105368647; acyl-CoA dehydrogenase: Mcad.
10. 2-trans-Dodecenoyl-CoA <=> (S)-3-Hydroxydodecanoyl-CoA. (S)-3-Hydroxydodecanoyl-CoA <=> 2-trans-Dodecenoyl-CoA + H2O (R04170, EC 4.2.1.17). Catalysed by enoyl-CoA hydratase: Echs1; enoyl-CoA hydratase / long-chain 3-hydroxyacyl-CoA dehydrogenase: Mtpalpha.
11. (S)-3-Hydroxydodecanoyl-CoA <=> 3-Oxododecanoyl-CoA. (S)-3-Hydroxydodecanoyl-CoA + NAD+ <=> 3-Oxododecanoyl-CoA + NADH + H+ (R04741, EC 1.1.1.211). Catalysed by enoyl-CoA hydratase / long-chain 3-hydroxyacyl-CoA dehydrogenase: Mtpalpha.
12. 3-Oxododecanoyl-CoA <=> Decanoyl-CoA + Acetyl-CoA. Decanoyl-CoA + Acetyl-CoA <=> CoA + 3-Oxododecanoyl-CoA (R04742, EC 2.3.1.16). Catalysed by acetyl-CoA acyltransferase 2: yip2; acetyl-CoA acyltransferase: Mtpbeta.
13. Decanoyl-CoA => trans-Dec-2-enoyl-CoA. Decanoyl-CoA + FAD <=> trans-Dec-2-enoyl-CoA + FADH2 (R04754, EC 1.3.3.6, 1.3.8.7). Catalysed by acyl-CoA oxidase: 105368245, 105366579, 105368647; acyl-CoA dehydrogenase: Mcad.
14. trans-Dec-2-enoyl-CoA <=> (S)-Hydroxydecanoyl-CoA. (S)-Hydroxydecanoyl-CoA <=> trans-Dec-2-enoyl-CoA + H2O (R04744, EC 4.2.1.17). Catalysed by enoyl-CoA hydratase: Echs1; enoyl-CoA hydratase / long-chain 3-hydroxyacyl-CoA dehydrogenase: Mtpalpha.
15. (S)-Hydroxydecanoyl-CoA <=> 3-Oxodecanoyl-CoA. (S)-Hydroxydecanoyl-CoA + NAD+ <=> 3-Oxodecanoyl-CoA + NADH + H+ (R04743, EC 1.1.1.211). Catalysed by enoyl-CoA hydratase / long-chain 3-hydroxyacyl-CoA dehydrogenase: Mtpalpha.
16. 3-Oxodecanoyl-CoA <=> Octanoyl-CoA + Acetyl-CoA. Octanoyl-CoA + Acetyl-CoA <=> CoA + 3-Oxodecanoyl-CoA (R03778, EC 2.3.1.16). Catalysed by acetyl-CoA acyltransferase 2: yip2; acetyl-CoA acyltransferase: Mtpbeta.
17. Octanoyl-CoA => trans-Oct-2-enoyl-CoA. Octanoyl-CoA + FAD <=> trans-Oct-2-enoyl-CoA + FADH2 (R03777, EC 1.3.3.6, 1.3.8.7). Catalysed by acyl-CoA oxidase: 105368245, 105366579, 105368647; acyl-CoA dehydrogenase: Mcad.
18. trans-Oct-2-enoyl-CoA <=> (S)-3-Hydroxyoctanoyl-CoA. (S)-3-Hydroxyoctanoyl-CoA <=> trans-Oct-2-enoyl-CoA + H2O (R04746, EC 4.2.1.17). Catalysed by enoyl-CoA hydratase: Echs1; enoyl-CoA hydratase / long-chain 3-hydroxyacyl-CoA dehydrogenase: Mtpalpha.
19. (S)-3-Hydroxyoctanoyl-CoA <=> 3-Oxooctanoyl-CoA. (S)-3-Hydroxyoctanoyl-CoA + NAD+ <=> 3-Oxooctanoyl-CoA + NADH + H+ (R04745, EC 1.1.1.211). Catalysed by enoyl-CoA hydratase / long-chain 3-hydroxyacyl-CoA dehydrogenase: Mtpalpha.
20. 3-Oxooctanoyl-CoA <=> Hexanoyl-CoA + Acetyl-CoA. Hexanoyl-CoA + Acetyl-CoA <=> CoA + 3-Oxooctanoyl-CoA (R04747, EC 2.3.1.16). Catalysed by acetyl-CoA acyltransferase 2: yip2; acetyl-CoA acyltransferase: Mtpbeta.
21. Hexanoyl-CoA => trans-Hex-2-enoyl-CoA. Hexanoyl-CoA + FAD <=> trans-Hex-2-enoyl-CoA + FADH2 (R04751, EC 1.3.3.6, 1.3.8.1, 1.3.8.5, 1.3.8.7). Catalysed by acyl-CoA oxidase: 105368245, 105366579, 105368647; butyryl-CoA dehydrogenase: Arc42 (105366700); acyl-CoA dehydrogenase: Mcad; short-chain 2-methylacyl-CoA dehydrogenase: 105365671.
22. trans-Hex-2-enoyl-CoA <=> (S)-Hydroxyhexanoyl-CoA. (S)-Hydroxyhexanoyl-CoA <=> trans-Hex-2-enoyl-CoA + H2O (R04749, EC 4.2.1.17). Catalysed by enoyl-CoA hydratase: Echs1; enoyl-CoA hydratase / long-chain 3-hydroxyacyl-CoA dehydrogenase: Mtpalpha.
23. (S)-Hydroxyhexanoyl-CoA <=> 3-Oxohexanoyl-CoA. (S)-Hydroxyhexanoyl-CoA + NAD+ <=> 3-Oxohexanoyl-CoA + NADH + H+ (R04748, EC 1.1.1.211). Catalysed by enoyl-CoA hydratase / long-chain 3-hydroxyacyl-CoA dehydrogenase: Mtpalpha.
24. 3-Oxohexanoyl-CoA <=> Butanoyl-CoA + Acetyl-CoA. Acetyl-CoA + Butanoyl-CoA <=> CoA + 3-Oxohexanoyl-CoA (R01177, EC 2.3.1.16, 2.3.1.9). Catalysed by acetyl-CoA C-acetyltransferase: Acat1 (105362503), Acat2 (105361286); acetyl-CoA acyltransferase 2: yip2; acetyl-CoA acyltransferase: Mtpbeta.
25. Butanoyl-CoA => Crotonoyl-CoA. Butanoyl-CoA + FAD <=> FADH2 + Crotonoyl-CoA (R01175, EC 1.3.3.6, 1.3.8.1, 1.3.8.7). Catalysed by acyl-CoA oxidase: 105368245, 105366579, 105368647; butyryl-CoA dehydrogenase: Arc42; acyl-CoA dehydrogenase: Mcad; short-chain 2-methylacyl-CoA dehydrogenase: 105365671.
26. Crotonoyl-CoA <=> (S)-3-Hydroxybutanoyl-CoA. (S)-3-Hydroxybutanoyl-CoA <=> Crotonoyl-CoA + H2O (R03026, EC 4.2.1.17). Catalysed by enoyl-CoA hydratase: Echs1; enoyl-CoA hydratase / long-chain 3-hydroxyacyl-CoA dehydrogenase: Mtpalpha.
27. (S)-3-Hydroxybutanoyl-CoA <=> Acetoacetyl-CoA. Reaction R01975. No gene is listed for this step.
28. Acetoacetyl-CoA <=> Acetyl-CoA. 2 Acetyl-CoA <=> CoA + Acetoacetyl-CoA (R00238, EC 2.3.1.16, 2.3.1.9). Catalysed by acetyl-CoA C-acetyltransferase: Acat1, Acat2; acetyl-CoA acyltransferase 2: yip2; acetyl-CoA acyltransferase: Mtpbeta.

Further reactions
Hexadecanoic acid <=> Palmitoyl-CoA. ATP + Hexadecanoic acid + CoA <=> AMP + Palmitoyl-CoA + Diphosphate (R01280, EC 6.2.1.3). Catalysed by long-chain-fatty-acid---CoA ligase: 105366547, Acsl (105362788); long-chain-fatty-acid---CoA ligase: bgm (105363918).
L-Palmitoylcarnitine => Palmitoyl-CoA. Palmitoyl-CoA + L-Carnitine <=> CoA + L-Palmitoylcarnitine (R01923, EC 2.3.1.21). Catalysed by carnitine O-palmitoyltransferase 1, liver isoform: whd (105360405).
Glutaryl-CoA => Crotonoyl-CoA. Glutaryl-CoA + FAD <=> FADH2 + Crotonoyl-CoA + CO2 (R02487, EC 1.3.8.6). Catalysed by glutaryl-CoA dehydrogenase: 105360101.
cis,cis-3,6-Dodecadienoyl-CoA <=> trans,cis-Lauro-2,6-dienoyl-CoA (R04756, EC 5.3.3.8). Catalysed by Delta3-Delta2-enoyl-CoA isomerase: 105363783; Delta3-Delta2-enoyl-CoA isomerase: 105364726.
Primary alcohol <=> Aldehyde. Primary alcohol + NAD+ <=> Aldehyde + NADH + H+ (R00623, EC 1.1.1.1). Catalysed by S-(hydroxymethyl)glutathione dehydrogenase / alcohol dehydrogenase: Fdh (105366135).
Aldehyde <=> Fatty acid. Aldehyde + NAD+ + H2O <=> Fatty acid + NADH + H+ (R00631, EC 1.2.1.3). Catalysed by aldehyde dehydrogenase (NAD+): Aldh-III (105365990), Aldh (105363806), 105362794, 105362795; aldehyde dehydrogenase family 7 member A1: Aldh7A1 (105366902).

Modules complete in this genome
beta-Oxidation, acyl-CoA synthesis (M00086)
beta-Oxidation (M00087)
